Glutathione biosynthesis in Drosophila mojavensis

Class: Sulfur metabolism. Proteins placed by automatic annotation (unreviewed entries).

Sub-pathway: glutathione from L-cysteine and L-glutamate
Step 1 of 2: glutamate--cysteine ligase (EC 6.3.2.2). Genes: Dmoj\GI15213 (Dmoj_GI15213, B4L243)
  L-cysteine + L-glutamate + ATP = gamma-L-glutamyl-L-cysteine + ADP + phosphate + H(+) [RHEA:13285]
Step 2 of 2: glutathione synthase (EC 6.3.2.3). Genes: Dmoj\GI16238 (Dmoj_GI16238, B4L663)
  gamma-L-glutamyl-L-cysteine + glycine + ATP = glutathione + ADP + phosphate + H(+) [RHEA:13557]

Not placed at a step:
Other members. Genes: Dmoj\GI21925 (Dmoj_GI21925, B4KCY6)
